One subsystem of Gut microbiome atlas model msp_0767, a genome-scale metabolic model of unclassified Tyzzerella (metagenomic species pangenome msp_0767): 7 reactions.
The model file names no subsystems; reactions are grouped by the subsystem or pathway that their identifiers have in BiGG, VMH, KEGG or MetaCyc, so a group may be only a fragment of its pathway.

1. butyraldehyde:NAD+ oxidoreductase (CoA-acetylating), EC 1.2.1.10, 1.2.1.57
   NAD + CoA + Butanal -> NADH + H+ + Butyryl-CoA  (cytosol)

2. Butanoyl-CoA:orthophosphate butanoyltransferase, EC 2.3.1.19
   Phosphate + H+ + Butyryl-CoA <-> CoA + Butanoylphosphate  (cytosol)

3. rxn02527, EC 1.1.1.-
   NADH + H+ + Butanal -> NAD + n-Butanol  (cytosol)

4. rxn02528, EC 1.1.1.-
   NADPH + H+ + Butanal <-> NADP + n-Butanol  (cytosol)

5. rxn02768, EC 4.2.1.-
   H2O + Glutaconyl-1-CoA <-> 2-Hydroxyglutaryl-CoA  (cytosol)

6. (E)-Glutaconate CoA-transferase, EC 2.8.3.12
   Acetyl-CoA + 2-Hydroxyglutarate <-> Acetate + 2-Hydroxyglutaryl-CoA  (cytosol)

7. 3-Butyn-1-al:NAD+ oxidoreductase, EC 1.2.1.3
   H2O + NAD + 3-Butyn-1-al -> NADH + 2 H+ + 3-Butynoate  (cytosol)

Subsystem: Butanoate metabolism